Pavir.2KG115600 targets (part 3 of 4)
Panicum virgatum, PlantRegMap

Method: promoter motif matches that lie in conserved elements or pass the FunTFBS conservation filter

Targets with a motif in a conserved element, continued:
Pavir.2NG459600, Pavir.9NG658200, Pavir.6KG370000, Pavir.3KG066000, Pavir.1NG291300, Pavir.7KG044300, Pavir.J086300, Pavir.5KG768700, Pavir.2NG573900, Pavir.4KG392100, Pavir.4NG304800, Pavir.5NG583500, Pavir.3KG524900, Pavir.7KG151000, Pavir.9KG592800, Pavir.4NG065500, Pavir.4KG091400, Pavir.4KG017000, Pavir.3KG371500, Pavir.2NG278300, Pavir.5KG671000, Pavir.7KG219700, Pavir.3NG220900, Pavir.3KG322800, Pavir.9KG322900,
Pavir.2KG279900, Pavir.1NG078300, Pavir.9NG527300, Pavir.2NG210800, Pavir.9NG176800, Pavir.1NG342800, Pavir.5NG523500, Pavir.6KG390900, Pavir.2NG183600, Pavir.2KG331800, Pavir.J461900, Pavir.9NG726000, Pavir.2NG283700, Pavir.1KG235900, Pavir.5NG578800, Pavir.5KG273000, Pavir.6KG325400, Pavir.6KG046700, Pavir.7KG162400, Pavir.8KG210500, Pavir.2KG497500, Pavir.9NG437700, Pavir.2NG285800, Pavir.7KG323900, Pavir.2KG071900,
Pavir.1KG339700, Pavir.5KG216200, Pavir.8NG236100, Pavir.9NG619100, Pavir.J531100, Pavir.2NG633700, Pavir.7NG184300, Pavir.3KG013000, Pavir.2NG411800, Pavir.9NG663500, Pavir.2KG530500, Pavir.3NG255700, Pavir.5NG035200, Pavir.2NG076200, Pavir.5KG033800, Pavir.5KG164000, Pavir.3KG010400, Pavir.8NG202700, Pavir.9KG473000, Pavir.3KG434600, Pavir.5KG673400, Pavir.9KG450100, Pavir.2KG054400, Pavir.2NG354200, Pavir.4NG070100,
Pavir.2KG087200, Pavir.9NG621500, Pavir.8NG169400, Pavir.9KG456200, Pavir.5NG451600, Pavir.5NG031600, Pavir.5NG484800, Pavir.8KG334400, Pavir.3NG117000, Pavir.5KG058800, Pavir.9KG286800, Pavir.4KG225700, Pavir.3NG247800, Pavir.2NG290800, Pavir.9NG714000, Pavir.1KG186700, Pavir.6KG331500, Pavir.5KG296800, Pavir.1NG230000, Pavir.5KG344400, Pavir.3NG212300, Pavir.5NG313700, Pavir.5KG394000, Pavir.4NG112600, Pavir.9NG103500,
Pavir.2NG026900, Pavir.4KG309700, Pavir.J426100, Pavir.7NG259600, Pavir.6KG248300, Pavir.2KG522100, Pavir.5KG664200, Pavir.J550300, Pavir.2KG100900, Pavir.2KG260800, Pavir.5KG096400, Pavir.9NG044300, Pavir.2NG221100, Pavir.9NG834000, Pavir.9NG460600, Pavir.5KG480000, Pavir.9KG264000, Pavir.7NG113600, Pavir.5NG409000, Pavir.1KG451500, Pavir.9KG087100, Pavir.6NG034800, Pavir.3KG039200, Pavir.3KG321200, Pavir.9KG433700,
Pavir.1NG554400, Pavir.7KG374900, Pavir.1KG100200, Pavir.5NG022800, Pavir.5NG640200, Pavir.2KG140700, Pavir.5KG186700, Pavir.3NG235200, Pavir.5NG549200, Pavir.9NG220300, Pavir.2KG544100, Pavir.7KG259900, Pavir.3NG207200, Pavir.3NG223900, Pavir.8KG302800, Pavir.9NG658300, Pavir.7NG037400, Pavir.4NG020400, Pavir.9NG563700, Pavir.6NG042900, Pavir.9NG155700, Pavir.9NG826900, Pavir.1NG021300, Pavir.4NG137400, Pavir.6NG181500,
Pavir.4KG020200, Pavir.5NG183900, Pavir.4KG003000, Pavir.9KG337000, Pavir.1KG313600, Pavir.5NG293600, Pavir.2KG415900, Pavir.6KG193800, Pavir.5NG164100, Pavir.9NG439900, Pavir.1KG014500, Pavir.2KG000700, Pavir.5KG627500, Pavir.6NG052600, Pavir.6NG052200, Pavir.9KG394700, Pavir.J199600, Pavir.9NG592600, Pavir.3NG237000, Pavir.1NG288400, Pavir.5KG361900, Pavir.5NG101200, Pavir.6NG362000, Pavir.6KG330000, Pavir.1NG426400,
Pavir.2KG263200, Pavir.2KG357000, Pavir.2KG534100, Pavir.5NG404700, Pavir.1KG078500, Pavir.5KG763500, Pavir.2NG294200, Pavir.9KG017300, Pavir.5NG337600, Pavir.7KG344500, Pavir.5KG209600, Pavir.6KG352600, Pavir.6KG389500, Pavir.3KG356300, Pavir.2NG048300, Pavir.6KG204400, Pavir.3NG087100, Pavir.5KG771900, Pavir.5NG032200, Pavir.4KG051600, Pavir.7NG321800, Pavir.9KG098300, Pavir.8NG227700, Pavir.4KG077900, Pavir.9KG565600,
Pavir.7KG256500, Pavir.5KG220100, Pavir.9KG601600, Pavir.9NG841600, Pavir.1NG262700, Pavir.5KG128900, Pavir.6NG056000, Pavir.3KG514200, Pavir.6KG204300, Pavir.7NG348400, Pavir.9NG745100, Pavir.6NG105500, Pavir.7NG396100, Pavir.6NG339800, Pavir.6KG374800, Pavir.2KG286800, Pavir.9KG637000, Pavir.4NG332900, Pavir.7NG222600, Pavir.5KG710400, Pavir.6KG319600, Pavir.9KG041200, Pavir.5NG535800, Pavir.9NG077000, Pavir.8NG280100,
Pavir.5KG407500, Pavir.5NG531800, Pavir.9NG028100, Pavir.6KG314100, Pavir.5KG046200, Pavir.1NG285700, Pavir.7NG330700, Pavir.5KG500800, Pavir.9KG411900, Pavir.9NG516300, Pavir.7KG007100, Pavir.3KG340400, Pavir.2NG244100, Pavir.8KG367500, Pavir.6KG244100, Pavir.9KG176200, Pavir.8KG023600, Pavir.5NG458500, Pavir.9KG462400, Pavir.1NG002400, Pavir.6NG277900, Pavir.5KG073200, Pavir.1KG124000, Pavir.2NG360900, Pavir.4NG073200,
Pavir.3KG258000, Pavir.4NG220500, Pavir.1KG338400, Pavir.8NG343300, Pavir.5KG630900, Pavir.6KG358700, Pavir.1KG402400, Pavir.J407200, Pavir.8KG026900, Pavir.5KG506700, Pavir.3KG155700, Pavir.5KG545300, Pavir.9KG434600, Pavir.9KG589100, Pavir.5KG336400, Pavir.8NG034100, Pavir.2KG531300, Pavir.9KG148500, Pavir.J296000, Pavir.4KG063800, Pavir.1NG048000, Pavir.7NG081300, Pavir.J193500, Pavir.4NG041600, Pavir.9KG474100,
Pavir.9NG147400, Pavir.1NG501500, Pavir.2NG391700, Pavir.6NG164300, Pavir.9KG413100, Pavir.3KG310800, Pavir.2NG420800, Pavir.6KG034600, Pavir.5NG352300, Pavir.6NG259900, Pavir.1NG147100, Pavir.5NG551300, Pavir.J349500, Pavir.5NG244100, Pavir.1KG538800, Pavir.3KG114500, Pavir.3NG113500, Pavir.9KG504600, Pavir.9NG119100, Pavir.3KG546800, Pavir.8KG275800, Pavir.3KG430800, Pavir.5NG593300, Pavir.9NG794100, Pavir.2NG518500,
Pavir.3KG443400, Pavir.7NG322600, Pavir.2KG143200, Pavir.4NG121900, Pavir.2KG049900, Pavir.1KG093600, Pavir.2NG240000, Pavir.2KG162000, Pavir.1NG304900, Pavir.9NG743000, Pavir.9NG584700, Pavir.2NG047100, Pavir.J050400, Pavir.2KG363300, Pavir.7NG199100, Pavir.5NG528100, Pavir.5KG450900, Pavir.8NG032800, Pavir.4NG072800, Pavir.J090600, Pavir.5KG170400, Pavir.2NG124100, Pavir.1NG211300, Pavir.4NG183000, Pavir.9NG855100,
Pavir.2NG049000, Pavir.1KG553400, Pavir.2KG062900, Pavir.1NG000600, Pavir.5KG430300, Pavir.5KG178100, Pavir.J567600, Pavir.2KG380700, Pavir.4KG053400, Pavir.4NG204100, Pavir.7NG229900, Pavir.7NG299200, Pavir.1NG121500, Pavir.2KG485700, Pavir.J353300, Pavir.9NG533600, Pavir.1KG238000, Pavir.1NG109600, Pavir.J548900, Pavir.3KG263100, Pavir.7KG260700, Pavir.3NG255100, Pavir.1KG031600, Pavir.9KG601900, Pavir.1KG094900,
Pavir.6NG046700, Pavir.5NG497300, Pavir.3KG079700, Pavir.J073500, Pavir.7NG130600, Pavir.5KG767500, Pavir.6KG324300, Pavir.7NG292000, Pavir.7KG220000, Pavir.6KG223900, Pavir.9KG595600, Pavir.J168500, Pavir.1KG145600, Pavir.7NG338400, Pavir.9KG273500, Pavir.5KG781400, Pavir.7KG207300, Pavir.9NG553000, Pavir.4KG151200, Pavir.2NG613400, Pavir.2NG122400, Pavir.1KG444900, Pavir.4NG277100, Pavir.5KG371400, Pavir.9KG045900,
Pavir.3KG148400, Pavir.4NG235400, Pavir.J346400, Pavir.2NG315800, Pavir.J514500, Pavir.9KG275200, Pavir.1NG030900, Pavir.1NG536200, Pavir.J500900, Pavir.2NG455100, Pavir.1NG087200, Pavir.6KG360900, Pavir.6NG114700, Pavir.7NG265900, Pavir.8KG087700, Pavir.1NG133200, Pavir.5KG574200, Pavir.7NG383100, Pavir.4KG385000, Pavir.6NG105900, Pavir.1KG450300, Pavir.6KG311600, Pavir.3KG168500, Pavir.3NG300300, Pavir.2NG138600,
Pavir.J090000, Pavir.5NG278300, Pavir.2KG387600, Pavir.1NG044600, Pavir.9NG833900, Pavir.4NG191500, Pavir.6KG415000, Pavir.7KG162700, Pavir.6NG113200, Pavir.2NG262900, Pavir.9KG474300, Pavir.7KG281100, Pavir.5NG581500, Pavir.5NG479700, Pavir.7KG329400, Pavir.3KG229600, Pavir.1NG516800, Pavir.1NG553900, Pavir.5KG656800, Pavir.8NG118200, Pavir.2NG276800, Pavir.5KG056100, Pavir.5KG393800, Pavir.3KG051100, Pavir.5NG582400,
Pavir.7NG309800, Pavir.5KG410100, Pavir.3NG218000, Pavir.4NG186200, Pavir.6KG374700, Pavir.4NG281600, Pavir.5NG061500, Pavir.9NG549100, Pavir.5NG611900, Pavir.6KG402400, Pavir.4NG254300, Pavir.7KG151200, Pavir.3KG432300, Pavir.5KG557600, Pavir.9KG193400, Pavir.9KG362400, Pavir.5NG031800, Pavir.1NG063100, Pavir.2NG209500, Pavir.1NG556600, Pavir.6KG169000, Pavir.1KG557300, Pavir.1KG037300, Pavir.3KG207900, Pavir.5KG625800,
Pavir.1NG082500, Pavir.1NG116500, Pavir.4NG009300, Pavir.9NG000500, Pavir.5KG635000, Pavir.8KG310500, Pavir.J293900, Pavir.9KG427400, Pavir.4KG359700, Pavir.2NG137500, Pavir.4NG123000, Pavir.J574000, Pavir.1KG468000, Pavir.6NG073900, Pavir.3NG067200, Pavir.2KG042800, Pavir.5KG331000, Pavir.5NG528800, Pavir.5KG207500, Pavir.7KG157200, Pavir.3KG535500, Pavir.5KG052300, Pavir.J538200, Pavir.5KG433600, Pavir.5KG722700,
Pavir.3NG201300, Pavir.5KG702900, Pavir.7NG314100, Pavir.9KG308500, Pavir.3NG288300, Pavir.7KG434100, Pavir.9KG178300, Pavir.J740700, Pavir.5KG354000, Pavir.6NG116900, Pavir.4NG330500, Pavir.6KG391600, Pavir.9NG690500, Pavir.2NG464400, Pavir.3KG544100, Pavir.5KG376000, Pavir.1KG513900, Pavir.8NG103000, Pavir.5KG699800, Pavir.6NG158700, Pavir.7NG342500, Pavir.7NG030300, Pavir.5NG182600, Pavir.5KG730100, Pavir.2NG245500,
Pavir.6KG118000, Pavir.9NG268200, Pavir.2NG622100, Pavir.3KG175400, Pavir.4NG019000, Pavir.2KG219400, Pavir.J443900, Pavir.7KG245700, Pavir.9NG012800, Pavir.J354000, Pavir.2NG644100, Pavir.5NG030300, Pavir.5KG633300, Pavir.8NG066200, Pavir.5NG426500, Pavir.5NG383000, Pavir.9NG447000, Pavir.4KG041800, Pavir.7NG294100, Pavir.7KG004400, Pavir.1KG428200, Pavir.9KG173400, Pavir.9NG259300, Pavir.8KG000900, Pavir.9KG426900,
Pavir.6KG287400, Pavir.5KG660900, Pavir.1NG005800, Pavir.3NG142600, Pavir.7NG169200, Pavir.6NG011200, Pavir.5NG184900, Pavir.2NG585500, Pavir.5NG112600, Pavir.5NG344400, Pavir.2NG645000, Pavir.7KG371300, Pavir.1NG424700, Pavir.1KG506000, Pavir.7KG106700, Pavir.6KG246800, Pavir.2NG636800, Pavir.5KG718200, Pavir.J559700, Pavir.9KG452800, Pavir.9NG261800, Pavir.J649400, Pavir.7KG168300, Pavir.2KG451800, Pavir.5KG386900,
Pavir.5NG585100, Pavir.1NG299100, Pavir.9NG572300, Pavir.3KG074900, Pavir.2NG399600, Pavir.9NG463200, Pavir.2NG511100, Pavir.6KG157700, Pavir.1KG509600, Pavir.9KG296900, Pavir.5KG409100, Pavir.8KG064400, Pavir.9NG602000, Pavir.9KG507900, Pavir.J024200, Pavir.3KG495200, Pavir.9NG308200, Pavir.6NG256500, Pavir.1KG018900, Pavir.2NG300800, Pavir.8NG251700, Pavir.3NG074300, Pavir.2NG449200, Pavir.5KG116500, Pavir.2KG404400,
Pavir.5KG724500, Pavir.9NG253200, Pavir.9KG405900, Pavir.2NG059800, Pavir.9KG134200, Pavir.2NG620600, Pavir.9NG699900, Pavir.7NG199800, Pavir.7NG383700, Pavir.5NG286100, Pavir.7NG434600, Pavir.1KG008600, Pavir.4NG146700, Pavir.5KG126600, Pavir.2NG202600, Pavir.J464900, Pavir.5NG525800, Pavir.2NG517200, Pavir.3KG143900, Pavir.J159200, Pavir.9KG390200, Pavir.6KG136200, Pavir.9NG648100, Pavir.3KG019400, Pavir.1KG317800,
Pavir.4KG308300, Pavir.5KG543900, Pavir.6KG333000, Pavir.5NG048800, Pavir.5NG463600, Pavir.9KG501500, Pavir.2KG505300, Pavir.4NG114100, Pavir.8KG396700, Pavir.5NG361300, Pavir.3NG077200, Pavir.1NG095700, Pavir.9NG170800, Pavir.1NG090500, Pavir.9NG322000, Pavir.3KG559500, Pavir.J328500, Pavir.9NG190200, Pavir.5KG657200, Pavir.5NG154900, Pavir.2NG543700, Pavir.2KG134600, Pavir.5NG465200, Pavir.3KG449400, Pavir.9KG048100,
Pavir.9NG202300, Pavir.2NG543400, Pavir.8KG177900, Pavir.9KG469200, Pavir.3NG001100, Pavir.5KG504700, Pavir.9NG064600, Pavir.1NG221700, Pavir.8KG341900, Pavir.3KG150700, Pavir.4NG058800, Pavir.2NG364400, Pavir.5KG463300, Pavir.2KG518900, Pavir.1NG401100, Pavir.6KG179400, Pavir.3KG524100, Pavir.2NG399700, Pavir.2NG327300, Pavir.5NG154800, Pavir.7NG404500, Pavir.6NG070000, Pavir.3NG138900, Pavir.J616600, Pavir.4NG092900,
Pavir.9NG048300, Pavir.4KG025100, Pavir.3KG208500, Pavir.2KG192300, Pavir.3KG088700, Pavir.8KG390900, Pavir.3NG185400, Pavir.8NG323200, Pavir.3KG296000, Pavir.1NG345600, Pavir.8NG237100, Pavir.7KG405600, Pavir.5KG528100, Pavir.7NG053600, Pavir.J483700, Pavir.3NG078000, Pavir.7NG132500, Pavir.8KG259900, Pavir.3NG105400, Pavir.4NG016700, Pavir.9NG027900, Pavir.5NG174500, Pavir.9KG451000, Pavir.5NG160900, Pavir.4KG108300,
Pavir.4NG292500, Pavir.2KG534600, Pavir.5KG723100, Pavir.9KG360400, Pavir.6KG376900, Pavir.1NG440900, Pavir.9NG616900, Pavir.7NG386000, Pavir.9KG010800, Pavir.3KG477200, Pavir.1KG151200, Pavir.7KG106100, Pavir.7KG405500, Pavir.5NG263300, Pavir.3KG462800, Pavir.6NG356200, Pavir.5NG605100, Pavir.9NG435000, Pavir.3KG497500, Pavir.5NG630700, Pavir.5KG043400, Pavir.J271500, Pavir.4NG314100, Pavir.5KG453000, Pavir.J347200,
Pavir.9KG225400, Pavir.7KG395200, Pavir.5KG054000, Pavir.3KG145500, Pavir.6KG183000, Pavir.4NG339500, Pavir.J027500, Pavir.5KG715000, Pavir.9NG342700, Pavir.J260900, Pavir.9KG465800, Pavir.4NG111500, Pavir.2KG141300, Pavir.5NG056900, Pavir.9KG597300, Pavir.7NG289600, Pavir.5NG212900, Pavir.2NG548800, Pavir.7KG151300, Pavir.1NG263700, Pavir.2NG446600, Pavir.J180100, Pavir.5KG710700, Pavir.2NG054200, Pavir.2NG198200,
Pavir.J397600, Pavir.2NG261700, Pavir.9NG169100, Pavir.J140700, Pavir.6KG359100, Pavir.2KG532300, Pavir.7KG412600, Pavir.1KG008700, Pavir.7NG178000, Pavir.5KG724700, Pavir.5KG702800, Pavir.5NG571200, Pavir.9NG064100, Pavir.5KG209300, Pavir.3KG301700, Pavir.J562500, Pavir.7KG120700, Pavir.9NG146000, Pavir.1NG080800, Pavir.7NG020400, Pavir.9KG128700, Pavir.2KG542400, Pavir.1KG292000, Pavir.3NG305900, Pavir.3NG072700,
Pavir.1NG532200, Pavir.6KG202400, Pavir.1NG194600, Pavir.5NG544300, Pavir.1NG115200, Pavir.7NG344200, Pavir.5NG123600, Pavir.4KG245900, Pavir.1KG360600, Pavir.8NG129500, Pavir.4KG221300, Pavir.2NG103700, Pavir.3KG358600, Pavir.J402000, Pavir.3NG195000, Pavir.3KG173600, Pavir.9KG099600, Pavir.5KG556900, Pavir.5NG202200, Pavir.3KG375800, Pavir.5NG609900, Pavir.2NG488300, Pavir.7NG099400, Pavir.9NG500000, Pavir.3KG281200,
Pavir.2NG578700, Pavir.J230200, Pavir.5KG542300, Pavir.3KG317200, Pavir.2NG189100, Pavir.5KG114000, Pavir.3KG340100, Pavir.6NG286600, Pavir.9KG032300, Pavir.2KG535600, Pavir.J322800, Pavir.9KG620300, Pavir.7KG281900, Pavir.7KG295900, Pavir.6KG262200, Pavir.7NG239300, Pavir.2KG386500, Pavir.5KG214700, Pavir.6KG206000, Pavir.5NG150200, Pavir.7NG183200, Pavir.1NG264900, Pavir.J739100, Pavir.5KG034100, Pavir.5KG767600,
Pavir.1NG064500, Pavir.8KG204600, Pavir.1KG163400, Pavir.2NG338900, Pavir.7KG323200, Pavir.1KG438200, Pavir.3KG571700, Pavir.8KG314900, Pavir.8KG258100, Pavir.3KG255800, Pavir.4KG387700, Pavir.9KG026000, Pavir.5KG187300, Pavir.9NG030800, Pavir.2NG595000, Pavir.6NG066400, Pavir.1NG065000, Pavir.5NG576000, Pavir.5KG154600, Pavir.5KG077200, Pavir.8NG237900, Pavir.5KG491300, Pavir.1NG344300, Pavir.8KG198000, Pavir.6NG218300,
Pavir.3KG358200, Pavir.5KG013600, Pavir.3NG087400, Pavir.J491100, Pavir.2KG306300, Pavir.4NG023300, Pavir.3KG504700, Pavir.9NG011100, Pavir.1KG178400, Pavir.7KG359900, Pavir.1KG159800, Pavir.J185600, Pavir.5NG518100, Pavir.2KG475600, Pavir.1NG313400, Pavir.J230800, Pavir.7KG188400, Pavir.9NG099600, Pavir.2NG477600, Pavir.3KG065100, Pavir.4NG331900, Pavir.J559500, Pavir.9KG006200, Pavir.7KG225200, Pavir.4KG298200,
Pavir.7NG326000, Pavir.5NG332500, Pavir.J357000, Pavir.1KG232800, Pavir.9NG454900, Pavir.5KG771800, Pavir.7KG254700, Pavir.4NG331300, Pavir.3KG274800, Pavir.1KG445800, Pavir.3NG027600, Pavir.J405200, Pavir.3KG549600, Pavir.J243500, Pavir.7KG067400, Pavir.7NG292900, Pavir.7NG362600, Pavir.5KG497500, Pavir.9NG736000, Pavir.3NG045800, Pavir.5KG598600, Pavir.1KG037600, Pavir.1NG404800, Pavir.5KG560500, Pavir.5KG485200,
Pavir.8NG228300, Pavir.3KG537500, Pavir.J379300, Pavir.4NG002500, Pavir.J242600, Pavir.5KG339400, Pavir.2KG079900, Pavir.5NG364900, Pavir.2KG043100, Pavir.5NG049600, Pavir.4NG106200, Pavir.4NG020800, Pavir.9NG458500, Pavir.3KG459700, Pavir.8NG062700, Pavir.7KG171900, Pavir.1NG220100, Pavir.9KG069400, Pavir.2NG062800, Pavir.9NG791100, Pavir.5KG638100, Pavir.9NG270200, Pavir.7KG294600, Pavir.8NG215600, Pavir.5NG128200,
Pavir.1KG411100, Pavir.1KG290300, Pavir.9NG628200, Pavir.1NG530200, Pavir.1NG124400, Pavir.2NG490200, Pavir.3KG120300, Pavir.9NG478300, Pavir.4KG189100, Pavir.6NG351500, Pavir.1KG117300, Pavir.6KG196100, Pavir.1NG537000, Pavir.7KG317100, Pavir.9NG691800, Pavir.2KG526900, Pavir.5KG417500, Pavir.1KG099600, Pavir.1KG008500, Pavir.9NG225600, Pavir.4NG184000, Pavir.1NG554500, Pavir.2KG501000, Pavir.1NG496600, Pavir.5KG093600,
Pavir.9NG827800, Pavir.5KG300100, Pavir.2NG641800, Pavir.1NG367100, Pavir.6KG333300, Pavir.9NG243200, Pavir.9NG552900, Pavir.5NG207400, Pavir.5KG490700, Pavir.9NG596400, Pavir.9NG075800, Pavir.9NG135500, Pavir.9NG166600, Pavir.5NG036300, Pavir.3KG048600, Pavir.9NG348500, Pavir.5KG644300, Pavir.2NG643700, Pavir.4KG183700, Pavir.2KG575100, Pavir.1NG343100, Pavir.6KG136500, Pavir.5KG155200, Pavir.9NG110700, Pavir.9KG235400,
Pavir.4NG020900, Pavir.9NG683400, Pavir.J606300, Pavir.J489700, Pavir.9KG592100, Pavir.7NG030000, Pavir.5NG622100, Pavir.2NG495300, Pavir.3NG234700, Pavir.J428900, Pavir.8KG193100, Pavir.8KG251300, Pavir.9NG332800, Pavir.4NG240100, Pavir.9KG651900, Pavir.5NG527100, Pavir.1KG231100, Pavir.8KG336000, Pavir.3KG168100, Pavir.3KG084000, Pavir.5NG408400, Pavir.6KG113500, Pavir.3KG154600, Pavir.1NG041100, Pavir.2NG509800,
Pavir.5NG493100, Pavir.J417000, Pavir.9NG847100, Pavir.3NG023900, Pavir.4KG324300, Pavir.1NG430800, Pavir.5NG013200, Pavir.9KG303200, Pavir.8KG210400, Pavir.1NG486700, Pavir.9KG071500, Pavir.9KG583200, Pavir.8KG146400, Pavir.5KG650000, Pavir.3NG147000, Pavir.6KG241300, Pavir.J491200, Pavir.8KG004100, Pavir.4NG305000, Pavir.8KG126000, Pavir.6KG013100, Pavir.6KG080300, Pavir.5KG725000, Pavir.5KG558400, Pavir.9NG394300,
Pavir.4KG052300, Pavir.2KG065100, Pavir.8NG332100, Pavir.J427700, Pavir.5KG147100, Pavir.1KG002800, Pavir.9KG351600, Pavir.9NG782400, Pavir.9KG515300, Pavir.9KG046800, Pavir.5NG415300, Pavir.9NG395400, Pavir.1KG280500, Pavir.7KG178600, Pavir.1KG493400, Pavir.5KG098000, Pavir.1KG556500, Pavir.1NG281200, Pavir.1KG447600, Pavir.1KG228800, Pavir.2KG083100, Pavir.2KG376600, Pavir.1NG260300, Pavir.9NG738800, Pavir.5NG246300,
Pavir.1NG387400, Pavir.4NG110100, Pavir.9NG164800, Pavir.5KG052000, Pavir.1KG474200, Pavir.9KG529100, Pavir.2KG164700, Pavir.J258300, Pavir.3NG067500, Pavir.3KG120100, Pavir.1NG536800, Pavir.5NG622300, Pavir.1KG012600, Pavir.9NG088100, Pavir.5KG390800, Pavir.5NG171600, Pavir.J151000, Pavir.9NG130300, Pavir.2NG611200, Pavir.9KG273700, Pavir.9NG662900, Pavir.4KG215900, Pavir.9KG239500, Pavir.8NG239800, Pavir.2NG548900,
Pavir.9KG066400, Pavir.5NG003600, Pavir.5KG059300, Pavir.9KG511100, Pavir.5KG589700, Pavir.J577900, Pavir.5NG421000, Pavir.2NG225900, Pavir.3NG314500, Pavir.1KG024100, Pavir.2NG008800, Pavir.9NG713600, Pavir.2KG507600, Pavir.5NG202100, Pavir.9KG165300, Pavir.5KG435900, Pavir.9NG041200, Pavir.9KG551400, Pavir.9NG002500, Pavir.6KG121000, Pavir.2KG348700, Pavir.3KG525300, Pavir.4KG080600, Pavir.J437500, Pavir.6KG273300,
Pavir.5NG575000, Pavir.1NG417300, Pavir.9NG303700, Pavir.3KG158000, Pavir.6KG250700, Pavir.7KG204800, Pavir.6NG215700, Pavir.7NG274100, Pavir.9KG502800, Pavir.9NG258600, Pavir.5KG650800, Pavir.5KG584000, Pavir.3KG397400, Pavir.4KG360400, Pavir.6NG353400, Pavir.4NG292400, Pavir.7NG336300, Pavir.2NG239200, Pavir.1KG176100, Pavir.3KG343300, Pavir.3KG019900, Pavir.7NG322700, Pavir.9NG042000, Pavir.6KG075000, Pavir.8KG396300,
Pavir.6NG355200, Pavir.4NG095300, Pavir.J500200, Pavir.2NG538600, Pavir.9KG287700, Pavir.8KG045200, Pavir.7KG365000, Pavir.5KG118000, Pavir.1KG474000, Pavir.1NG040500, Pavir.4KG305600, Pavir.9NG653200, Pavir.6KG384100, Pavir.9NG349400, Pavir.7NG174800, Pavir.5NG299800, Pavir.8NG272500, Pavir.1NG060000, Pavir.5NG460100, Pavir.2NG218200, Pavir.9NG147000, Pavir.5KG228000, Pavir.3KG124100, Pavir.9NG092000, Pavir.6KG113400,
Pavir.2NG346700, Pavir.1NG425300, Pavir.5KG356800, Pavir.6NG096200, Pavir.6KG342400, Pavir.9NG441500, Pavir.9KG583400, Pavir.8KG134500, Pavir.1KG072700, Pavir.1NG509500, Pavir.9NG770200, Pavir.9NG491300, Pavir.5KG302400, Pavir.4KG294700, Pavir.1KG080400, Pavir.1NG057900, Pavir.1KG027100, Pavir.9NG068100, Pavir.J569500, Pavir.7NG324900, Pavir.2KG450300, Pavir.5KG647900, Pavir.1KG237100, Pavir.9NG360000, Pavir.1KG218300,
Pavir.6KG139000, Pavir.2NG200800, Pavir.6KG210500, Pavir.9KG565500, Pavir.2NG620800, Pavir.1NG014000, Pavir.4KG022800, Pavir.7NG102700, Pavir.1KG029800, Pavir.7NG445500, Pavir.3KG056600, Pavir.1NG311600, Pavir.8KG262700, Pavir.J395200, Pavir.7KG310900, Pavir.5KG151500, Pavir.9NG610700, Pavir.2KG231500, Pavir.4NG174900, Pavir.1NG339900, Pavir.J276900, Pavir.J456300, Pavir.3KG083000, Pavir.J716600, Pavir.3KG445000,
Pavir.7NG335300, Pavir.7NG363300, Pavir.3KG055200, Pavir.2NG237000, Pavir.5NG545900, Pavir.1NG325800, Pavir.4KG375100, Pavir.J424500, Pavir.5KG470900, Pavir.2KG437400, Pavir.3KG045800, Pavir.6KG249900, Pavir.1KG111300, Pavir.2NG286600, Pavir.8NG009900, Pavir.2KG254400, Pavir.1NG323400, Pavir.2NG535700, Pavir.8KG066800, Pavir.6NG308200, Pavir.3KG336100, Pavir.1NG059200, Pavir.3NG002000, Pavir.9NG327500, Pavir.3NG231100,
Pavir.2KG250100, Pavir.5NG593200, Pavir.5KG585200, Pavir.5NG493900, Pavir.2NG464300, Pavir.9KG411800, Pavir.8NG217000, Pavir.2KG351900, Pavir.9NG133200, Pavir.5NG330100, Pavir.9KG484100, Pavir.9NG613300, Pavir.J277700, Pavir.2NG488400, Pavir.6KG127400, Pavir.7KG223000, Pavir.3KG040500, Pavir.2KG421800, Pavir.2KG083900, Pavir.6NG284300, Pavir.2NG112400, Pavir.1KG149400, Pavir.2NG253300, Pavir.1KG175300, Pavir.8KG240900,
Pavir.8NG342000, Pavir.2NG498800, Pavir.5KG629000, Pavir.1KG314000, Pavir.7NG237400, Pavir.2NG010000, Pavir.6KG194300, Pavir.J548000, Pavir.2KG118800, Pavir.9KG549800, Pavir.9KG240400, Pavir.9NG309600, Pavir.4KG327300, Pavir.5KG413700, Pavir.5NG617500, Pavir.6NG316300, Pavir.5KG341800, Pavir.9NG027100, Pavir.J633600, Pavir.J220300, Pavir.1KG024300, Pavir.9KG164500, Pavir.5NG463900, Pavir.1KG021400, Pavir.9NG513200,
Pavir.2NG642600, Pavir.J506900, Pavir.J231100, Pavir.J269400, Pavir.9KG452700, Pavir.3KG298100, Pavir.7KG277600, Pavir.J747700, Pavir.J583200, Pavir.4KG153100, Pavir.4NG037900, Pavir.J267600, Pavir.1NG258600, Pavir.1NG472100, Pavir.2NG444700, Pavir.9KG314800, Pavir.1KG227500, Pavir.8NG037900, Pavir.6KG411800, Pavir.8KG167600, Pavir.2KG570100, Pavir.8NG011300, Pavir.3KG105500, Pavir.5KG448100, Pavir.6KG315900,
Pavir.J687500, Pavir.5NG507600, Pavir.2KG550000, Pavir.7KG162300, Pavir.9KG496900, Pavir.3KG498200, Pavir.2KG135400, Pavir.5KG418600, Pavir.1KG091500, Pavir.5KG340500, Pavir.1NG409100, Pavir.2KG256100, Pavir.3NG013400, Pavir.5KG460100, Pavir.J063700, Pavir.9KG232300, Pavir.5NG046400, Pavir.1KG534300, Pavir.6NG004900, Pavir.5NG576100, Pavir.6NG341200, Pavir.1KG516600, Pavir.3KG553400, Pavir.5NG481600, Pavir.4NG286500,
Pavir.1NG424000, Pavir.6NG126700, Pavir.6NG326400, Pavir.5NG454700, Pavir.9KG038700, Pavir.5KG702500, Pavir.3KG411300, Pavir.4KG107600, Pavir.9NG074700, Pavir.3KG496500, Pavir.5NG588000, Pavir.3NG244400, Pavir.7KG329300, Pavir.5KG200300, Pavir.J782300, Pavir.4NG181700, Pavir.7KG274200, Pavir.9KG600500, Pavir.6NG268100, Pavir.5NG590200, Pavir.6NG038400, Pavir.2KG440500, Pavir.7NG143800, Pavir.5KG634300, Pavir.6KG316200,
Pavir.4KG016000, Pavir.9NG186500, Pavir.5KG607300, Pavir.8KG090100, Pavir.3KG297300, Pavir.2NG547500, Pavir.J305100, Pavir.3NG146100, Pavir.5KG210600, Pavir.8NG237300, Pavir.5NG031000, Pavir.J755700, Pavir.1KG309700, Pavir.5KG202600, Pavir.5NG552600, Pavir.9NG133000, Pavir.5NG635600, Pavir.5NG127800, Pavir.5KG663800, Pavir.3KG157600, Pavir.3NG003500, Pavir.2NG598500, Pavir.9KG371300, Pavir.9KG380000, Pavir.5NG454900,
Pavir.7KG383800, Pavir.9KG038400, Pavir.9NG062200, Pavir.2NG081400, Pavir.J551300, Pavir.5NG079900, Pavir.6KG086700, Pavir.5NG341200, Pavir.5KG637500, Pavir.5NG198000, Pavir.1NG460400, Pavir.1NG378900, Pavir.3KG175800, Pavir.9NG332700, Pavir.5KG722400, Pavir.2NG550600, Pavir.3KG091800, Pavir.2KG373900, Pavir.8NG093200, Pavir.6NG181200, Pavir.2KG405300, Pavir.7NG288100, Pavir.8KG213500, Pavir.J471000, Pavir.8KG336100,
Pavir.3KG293500, Pavir.9NG567200, Pavir.4KG094400, Pavir.5NG286900, Pavir.9KG147800, Pavir.9NG532400, Pavir.4NG003500, Pavir.5KG537300, Pavir.4NG271200, Pavir.9NG384600, Pavir.2KG455400, Pavir.J402200, Pavir.5KG163100, Pavir.1NG386200, Pavir.5KG729500, Pavir.5NG538700, Pavir.9KG635900, Pavir.1NG439300, Pavir.7KG245500, Pavir.9KG020600, Pavir.2NG230300, Pavir.3NG070600, Pavir.2NG556100, Pavir.1KG090700, Pavir.9NG637300,
Pavir.2KG002600, Pavir.8KG397000, Pavir.7NG284900, Pavir.5KG325000, Pavir.2KG408900, Pavir.9NG083100, Pavir.6NG059400, Pavir.5KG026200, Pavir.J208400, Pavir.2NG142300, Pavir.7KG131100, Pavir.9KG216000, Pavir.5KG233400, Pavir.1KG040300, Pavir.9KG132400, Pavir.1NG439700, Pavir.8KG382200, Pavir.1NG008600, Pavir.6KG299600, Pavir.5NG455600, Pavir.3NG026400, Pavir.2NG073500, Pavir.J347700, Pavir.3KG401700, Pavir.5NG609500,
Pavir.J010400, Pavir.7NG398600, Pavir.5NG590300, Pavir.4KG121300, Pavir.5NG342300, Pavir.5KG556800, Pavir.9KG552800, Pavir.5KG723700, Pavir.9NG628500, Pavir.8NG060700, Pavir.4NG233000, Pavir.5KG359500, Pavir.2KG402800, Pavir.9NG068200, Pavir.5NG049300, Pavir.7KG257100, Pavir.9NG026700, Pavir.8KG020700, Pavir.9KG589800, Pavir.1KG184800, Pavir.2KG243200, Pavir.1NG446600, Pavir.3NG005800, Pavir.9KG115500, Pavir.2NG590900
